Pathway: Fatty acid degradation - Croceibacterium atlanticum
KEGG pathway aay00071
Organism: Croceibacterium atlanticum (Prokaryotes > Bacteria > Alphaproteobacteria > Croceibacterium)
Derived from the reference map by orthology, which does not show that the pathway is active here.
Class: Metabolism > Lipid metabolism

## Reactions
  trans-Hexadec-2-enoyl-CoA <=> (S)-3-Hydroxyhexadecanoyl-CoA. (S)-3-Hydroxyhexadecanoyl-CoA <=> trans-Hexadec-2-enoyl-CoA + H2O (R04738, EC 4.2.1.17). Catalysed by enoyl-CoA hydratase: echA8 (WYH_01742).
  trans-Tetradec-2-enoyl-CoA <=> (S)-3-Hydroxytetradecanoyl-CoA. (S)-3-Hydroxytetradecanoyl-CoA <=> trans-Tetradec-2-enoyl-CoA + H2O (R04740, EC 4.2.1.17). Catalysed by enoyl-CoA hydratase: echA8.
  2-trans-Dodecenoyl-CoA <=> (S)-3-Hydroxydodecanoyl-CoA. (S)-3-Hydroxydodecanoyl-CoA <=> 2-trans-Dodecenoyl-CoA + H2O (R04170, EC 4.2.1.17). Catalysed by enoyl-CoA hydratase: echA8.
  trans-Dec-2-enoyl-CoA <=> (S)-Hydroxydecanoyl-CoA. (S)-Hydroxydecanoyl-CoA <=> trans-Dec-2-enoyl-CoA + H2O (R04744, EC 4.2.1.17). Catalysed by enoyl-CoA hydratase: echA8.
  trans-Oct-2-enoyl-CoA <=> (S)-3-Hydroxyoctanoyl-CoA. (S)-3-Hydroxyoctanoyl-CoA <=> trans-Oct-2-enoyl-CoA + H2O (R04746, EC 4.2.1.17). Catalysed by enoyl-CoA hydratase: echA8.
  trans-Hex-2-enoyl-CoA <=> (S)-Hydroxyhexanoyl-CoA. (S)-Hydroxyhexanoyl-CoA <=> trans-Hex-2-enoyl-CoA + H2O (R04749, EC 4.2.1.17). Catalysed by enoyl-CoA hydratase: echA8.
  3-Oxohexanoyl-CoA <=> Butanoyl-CoA + Acetyl-CoA. Acetyl-CoA + Butanoyl-CoA <=> CoA + 3-Oxohexanoyl-CoA (R01177, EC 2.3.1.9). Catalysed by acetyl-CoA C-acetyltransferase: thlA (WYH_00636).
  Crotonoyl-CoA <=> (S)-3-Hydroxybutanoyl-CoA. (S)-3-Hydroxybutanoyl-CoA <=> Crotonoyl-CoA + H2O (R03026, EC 4.2.1.17). Catalysed by enoyl-CoA hydratase: echA8.
  Acetoacetyl-CoA <=> Acetyl-CoA. 2 Acetyl-CoA <=> CoA + Acetoacetyl-CoA (R00238, EC 2.3.1.9). Catalysed by acetyl-CoA C-acetyltransferase: thlA.
  Hexadecanoic acid <=> Palmitoyl-CoA. ATP + Hexadecanoic acid + CoA <=> AMP + Palmitoyl-CoA + Diphosphate (R01280, EC 6.2.1.3). Catalysed by long-chain-fatty-acid---CoA ligase: WYH_02265.
  Glutaryl-CoA => Crotonoyl-CoA. Glutaryl-CoA + FAD <=> FADH2 + Crotonoyl-CoA + CO2 (R02487, EC 1.3.8.6). Catalysed by glutaryl-CoA dehydrogenase: mmgC_2 (WYH_03226).
  Primary alcohol <=> Aldehyde. Primary alcohol + NAD+ <=> Aldehyde + NADH + H+ (R00623, EC 1.1.1.1). Catalysed by S-(hydroxymethyl)glutathione dehydrogenase / alcohol dehydrogenase: flhA_1 (WYH_02781); alcohol dehydrogenase, propanol-preferring: adh (WYH_02661).
  Aldehyde <=> Fatty acid. Aldehyde + NAD+ + H2O <=> Fatty acid + NADH + H+ (R00631, EC 1.2.1.3). Catalysed by aldehyde dehydrogenase (NAD+): betB_2 (WYH_03336), alkH (WYH_02117), geoB (WYH_02889).
  Oxidized rubredoxin => Reduced rubredoxin. 2 Reduced rubredoxin + NAD+ + H+ <=> 2 Oxidized rubredoxin + NADH (R02000, EC 1.18.1.3). Catalysed by 3-phenylpropionate/trans-cinnamate dioxygenase ferredoxin reductase component: fdr (WYH_02138).

## Modules complete in this genome
  beta-Oxidation, acyl-CoA synthesis (M00086)
